KDO(2)-lipid A biosynthesis in Burkholderia singularis

Class: Glycolipid biosynthesis. Proteins placed by automatic annotation (unreviewed entries).

Other members. Genes: acpP (WS67_18850, A0A118DMS3)
